# Arachidonic acid metabolism - Ctenocephalides felis (cat flea)
KEGG pathway cfel00590
Organism: Ctenocephalides felis (cat flea) (Eukaryotes > Animals > Insects > other Insecta)
Derived from the reference map by orthology, which does not show that the pathway is active here.
Class: Metabolism > Lipid metabolism

Reactions:
* Phosphatidylcholine <=> Arachidonate. Phosphatidylcholine + H2O <=> 1-Acyl-sn-glycero-3-phosphocholine + Arachidonate (R01317, EC 3.1.1.4). Catalysed by secretory phospholipase A2: 113389464; calcium-independent phospholipase A2: 113365792.
* Prostaglandin F2alpha => 15-Keto-prostaglandin F2alpha. Prostaglandin F2alpha + NAD+ <=> 15-Keto-prostaglandin F2alpha + NADH + H+ (R02683, EC 1.1.1.141). Catalysed by 15-hydroxyprostaglandin dehydrogenase (NAD): 113367490.
* Prostaglandin H2 <=> Prostaglandin E2 (R02265, EC 5.3.99.3). Catalysed by microsomal prostaglandin-E synthase 2: 113375070, 113377766.
* Prostaglandin E2 => (5Z,13E)-11alpha-Hydroxy-9,15-dioxoprost-5,13-dienoate. Prostaglandin E2 + NAD+ <=> (5Z,13E)-11alpha-Hydroxy-9,15-dioxoprost-5,13-dienoate + NADH + H+ (R02580, EC 1.1.1.141). Catalysed by 15-hydroxyprostaglandin dehydrogenase (NAD): 113367490.
* (5Z,13E)-11alpha-Hydroxy-9,15-dioxoprost-5,13-dienoate => (5Z)-11alpha-Hydroxy-9,15-dioxoprostanoate. (5Z)-11alpha-Hydroxy-9,15-dioxoprostanoate + NAD+ <=> (5Z,13E)-11alpha-Hydroxy-9,15-dioxoprost-5,13-dienoate + NADH + H+ (R04556, EC 1.3.1.48). Catalysed by prostaglandin reductase 1: 113376804, 113377295.
* (5Z,13E)-11alpha-Hydroxy-9,15-dioxoprost-5,13-dienoate => (5Z)-11alpha-Hydroxy-9,15-dioxoprostanoate. (5Z)-11alpha-Hydroxy-9,15-dioxoprostanoate + NADP+ <=> (5Z,13E)-11alpha-Hydroxy-9,15-dioxoprost-5,13-dienoate + NADPH + H+ (R04557, EC 1.3.1.48). Catalysed by prostaglandin reductase 1: 113376804, 113377295.
* Prostaglandin H2 <=> Prostaglandin D2 (R02266, EC 5.3.99.2). Catalysed by prostaglandin-H2 D-isomerase / glutathione transferase: 113365976, 113366270, 113366366, 113366681, 113368381.
* Prostaglandin H2 => Prostaglandin F2alpha. Thioredoxin + Prostaglandin H2 <=> Thioredoxin disulfide + Prostaglandin F2alpha (R09506, EC 1.11.1.20). Catalysed by prostamide/prostaglandin F2alpha synthase: 113367431.
* 15(S)-HPETE => (15S)-15-Hydroxy-5,8,11-cis-13-trans-eicosatetraenoate. 2 Glutathione + 15(S)-HPETE <=> Glutathione disulfide + (15S)-15-Hydroxy-5,8,11-cis-13-trans-eicosatetraenoate + H2O (R07035, EC 1.11.1.12). Catalysed by phospholipid-hydroperoxide glutathione peroxidase: 113364132, 113364133.
* Leukotriene A4 => Leukotriene B4. Leukotriene A4 + H2O <=> Leukotriene B4 (R03057, EC 3.3.2.6). Catalysed by leukotriene-A4 hydrolase: 113376980.
* Leukotriene B4 => 12-Keto-leukotriene B4. Leukotriene B4 + NAD+ <=> 12-Keto-leukotriene B4 + H+ + NADH (R03863, EC 1.3.1.48). Catalysed by prostaglandin reductase 1: 113376804, 113377295.
* Leukotriene B4 => 12-Keto-leukotriene B4. Leukotriene B4 + NADP+ <=> 12-Keto-leukotriene B4 + H+ + NADPH (R03864, EC 1.3.1.48). Catalysed by prostaglandin reductase 1: 113376804, 113377295.
* Leukotriene C4 => Leukotriene D4. Leukotriene C4 + H2O <=> Leukotriene D4 + L-Glutamate (R09875, EC 3.4.19.14). Catalysed by gamma-glutamyltranspeptidase / glutathione hydrolase / leukotriene-C4 hydrolase: 113363998, 113383729.
* 5(S)-HPETE => 5(S)-HETE. 2 Glutathione + 5(S)-HPETE <=> Glutathione disulfide + 5(S)-HETE + H2O (R07034, EC 1.11.1.12). Catalysed by phospholipid-hydroperoxide glutathione peroxidase: 113364132, 113364133.
* 12(S)-HPETE => 12(S)-HETE. 2 Glutathione + 12(S)-HPETE <=> Glutathione disulfide + 12(S)-HETE + H2O (R13043, EC 1.11.1.12). Catalysed by phospholipid-hydroperoxide glutathione peroxidase: 113364132, 113364133.
